L-phenylalanine biosynthesis in Microbacterium saccharophilum

Class: Amino-acid biosynthesis. Proteins placed by automatic annotation (unreviewed entries).

Sub-pathway: phenylpyruvate from prephenate
Step 1 of 1: prephenate dehydratase (EC 4.2.1.51). Genes: pheA (FVP74_12845, A0A5C8HVU7)
  prephenate + H(+) = 3-phenylpyruvate + CO2 + H2O [RHEA:21648]
